Methane metabolism - Pseudoduganella flava
KEGG pathway mfla00680
Organism: Pseudoduganella flava (Prokaryotes > Bacteria > Betaproteobacteria > Pseudoduganella)
Genes are placed on KEGG's reference pathway by orthology. The organism may not use every step.
Class: Metabolism > Energy metabolism

Serine biosynthesis, glycerate-3P => serine (module M00020, complete in this genome)
Step 1: 3-Phospho-D-glycerate => 3-Phosphonooxypyruvate. 3-Phospho-D-glycerate + NAD+ <=> 3-Phosphonooxypyruvate + NADH + H+ (R01513, EC 1.1.1.95). Catalysed by D-3-phosphoglycerate dehydrogenase / 2-oxoglutarate reductase: GO485_14780.
Step 2: 3-Phosphonooxypyruvate => O-Phospho-L-serine. O-Phospho-L-serine + 2-Oxoglutarate <=> 3-Phosphonooxypyruvate + L-Glutamate (R04173, EC 2.6.1.52). Catalysed by phosphoserine aminotransferase: serC (GO485_23250).
Step 3: O-Phospho-L-serine => L-Serine. O-Phospho-L-serine + H2O <=> L-Serine + Orthophosphate (R00582, EC 3.1.3.3). Catalysed by phosphoserine phosphatase: serB (GO485_29705).

Formaldehyde assimilation, serine pathway (module M00346, partly present)
Step 1: Glycine => L-Serine. 5,10-Methylenetetrahydrofolate + Glycine + H2O <=> Tetrahydrofolate + L-Serine (R00945, EC 2.1.2.1). Catalysed by glycine hydroxymethyltransferase: GO485_24725.
Step 2: L-Serine => Hydroxypyruvate. L-Serine + Glyoxylate <=> Hydroxypyruvate + Glycine (R00588, EC 2.6.1.45). Catalysed by alanine-glyoxylate transaminase / serine-glyoxylate transaminase / serine-pyruvate transaminase: GO485_27570.
Step 3: Hydroxypyruvate => D-Glycerate. D-Glycerate + NAD+ <=> Hydroxypyruvate + NADH + H+ (R01388, EC 1.1.1.29). Catalysed by glycerate dehydrogenase: GO485_27990.
Step 4: D-Glycerate => 2-Phospho-D-glycerate. Reaction R08572. No gene is listed for this step.
Step 5: 2-Phospho-D-glycerate <=> Phosphoenolpyruvate. 2-Phospho-D-glycerate <=> Phosphoenolpyruvate + H2O (R00658, EC 4.2.1.11). Catalysed by enolase 1/2/3: GO485_08920.
Step 6: Phosphoenolpyruvate => Oxaloacetate. Orthophosphate + Oxaloacetate <=> H2O + Phosphoenolpyruvate + CO2 (R00345, EC 4.1.1.31). Catalysed by phosphoenolpyruvate carboxylase: GO485_25525.
Step 7: Oxaloacetate => (S)-Malate. (S)-Malate + NAD+ <=> Oxaloacetate + NADH + H+ (R00342, EC 1.1.1.37). Catalysed by malate dehydrogenase: GO485_07980.
Step 8: (S)-Malate => L-Malyl-CoA. Reaction R01256. No gene is listed for this step.
Step 9: L-Malyl-CoA => Glyoxylate. Reaction R00473. No gene is listed for this step.
Step 10: Glyoxylate => Glycine. Reaction R00588 (GO485_27570), as in step 2 of module M00346.

Formaldehyde assimilation, xylulose monophosphate pathway (module M00344, partly present)
Step 1: Formaldehyde => Glycerone. Reaction R01440. No gene is listed for this step.
Step 2: Glycerone => Glycerone phosphate. Reaction R01011. No gene is listed for this step.
Step 3: Glycerone phosphate <=> D-Fructose 1,6-bisphosphate. D-Fructose 1,6-bisphosphate <=> Glycerone phosphate + D-Glyceraldehyde 3-phosphate (R01068, EC 4.1.2.13). Catalysed by fructose-bisphosphate aldolase, class II: GO485_12885.
Step 4: D-Fructose 1,6-bisphosphate => D-Fructose 6-phosphate. D-Fructose 1,6-bisphosphate + H2O <=> D-Fructose 6-phosphate + Orthophosphate (R00762, EC 3.1.3.11). Catalysed by fructose-1,6-bisphosphatase I: GO485_10830.

Further reactions
  Acetate <=> Acetyl-CoA. ATP + Acetate + CoA <=> AMP + Diphosphate + Acetyl-CoA (R00235, EC 6.2.1.1). Catalysed by acetyl-CoA synthetase: acs (GO485_22310).
  Tyramine => gamma-Glutamyltyramine. ATP + Tyramine + L-Glutamate <=> ADP + Orthophosphate + gamma-Glutamyltyramine (R10902, EC 6.3.4.24). Catalysed by tyramine---L-glutamate ligase: GO485_25020.
  (2R)-3-Sulfolactate => 3-Sulfopyruvate. (2R)-3-Sulfolactate + NAD+ <=> 3-Sulfopyruvate + NADH + H+ (R07136, EC 1.1.1.37). Catalysed by malate dehydrogenase: GO485_07980.
  D-Fructose 6-phosphate => D-Fructose 1,6-bisphosphate. ATP + D-Fructose 6-phosphate <=> ADP + D-Fructose 1,6-bisphosphate (R00756, EC 2.7.1.11). Catalysed by ATP-dependent phosphofructokinase / diphosphate-dependent phosphofructokinase: GO485_02390, GO485_13020.
  Methanol => Formaldehyde. Methanol + 2 Ferricytochrome cL <=> Formaldehyde + 2 Ferrocytochrome cL + 2 H+ (R01146, EC 1.1.2.10). Catalysed by lanthanide-dependent methanol dehydrogenase: GO485_11185, GO485_25035.
  L-Serine => 5,10-Methylenetetrahydromethanopterin. L-Serine + 5,6,7,8-Tetrahydromethanopterin <=> 5,10-Methylenetetrahydromethanopterin + Glycine + H2O (R09099, EC 2.1.2.1). Catalysed by glycine hydroxymethyltransferase: GO485_24725.
  2-Phospho-D-glycerate <=> 3-Phospho-D-glycerate (R01518, EC 5.4.2.11). Catalysed by 2,3-bisphosphoglycerate-dependent phosphoglycerate mutase: gpmA (GO485_17490); 2,3-bisphosphoglycerate-dependent phosphoglycerate mutase: GO485_20360.
  Formate => CO2. Formate + NAD+ <=> H+ + CO2 + NADH (R00519, EC 1.17.1.9). Catalysed by formate dehydrogenase major subunit: GO485_18840, fdnG (GO485_28585); formate dehydrogenase iron-sulfur subunit: GO485_18845, fdxH (GO485_28580); formate dehydrogenase subunit delta: GO485_18835; formate dehydrogenase subunit gamma: GO485_18850, GO485_28575.
  Pyruvate => Phosphoenolpyruvate. ATP + Pyruvate + H2O <=> AMP + Phosphoenolpyruvate + Orthophosphate (R00199, EC 2.7.9.2). Catalysed by pyruvate, water dikinase: ppsA (GO485_04110).
  Formaldehyde <=> S-(Hydroxymethyl)glutathione. Glutathione + Formaldehyde <=> S-(Hydroxymethyl)glutathione (R06982, EC 4.4.1.22). Catalysed by S-(hydroxymethyl)glutathione synthase: gfa (GO485_25000).
  S-(Hydroxymethyl)glutathione => S-Formylglutathione. S-(Hydroxymethyl)glutathione + NAD+ <=> S-Formylglutathione + NADH + H+ (R06983, EC 1.1.1.284). Catalysed by S-(hydroxymethyl)glutathione dehydrogenase / alcohol dehydrogenase: GO485_20475, GO485_24995.
  S-Formylglutathione => Formate. S-Formylglutathione + H2O <=> Formate + Glutathione (R00527, EC 3.1.2.12). Catalysed by S-formylglutathione hydrolase: fghA (GO485_05275).

Modules complete in this genome
  Serine biosynthesis, glycerate-3P => serine (M00020)
